# Solute transport > carrier-mediated transport > MFS superfamily > OCT family > organic cation transporter (OCT)

Organism: Arabidopsis thaliana
Source: MapMan bin assignment (PLAZA 5.0)

Genes assigned to this bin (6):
OCT2 OCT3 OCT5 OCT6 OCT4 OCT1

Identifier: 24.2.2.3.2
Parent bin: Solute transport > carrier-mediated transport > MFS superfamily > OCT family
